Diglucosyl-diacylglycerol biosynthesis in Bacillus nakamurai

Class: Glycolipid metabolism. Proteins placed by automatic annotation (unreviewed entries).

Member: diglucosyl diacylglycerol synthase (1,6-linking) (EC 2.4.1.315). Genes: ugtP (AXI58_11935, A0A150F9K6)
  a 1,2-diacyl-3-O-(beta-D-glucopyranosyl)-sn-glycerol + UDP-alpha-D-glucose = a 1,2-diacyl-3-O-(beta-D-Glc-(1->6)-beta-D-Glc)-sn-glycerol + UDP + H(+) [RHEA:39031]
  a 1,2-diacyl-sn-glycerol + UDP-alpha-D-glucose = a 1,2-diacyl-3-O-(beta-D-glucopyranosyl)-sn-glycerol + UDP + H(+) [RHEA:17285]
  a 1,2-diacyl-3-O-(beta-D-Glc-(1->6)-beta-D-Glc)-sn-glycerol + UDP-alpha-D-glucose = a 1,2-diacyl-3-O-(beta-D-Glc-(1->6)-beta-D-Glc-(1->6)-beta-D-Glc)-sn-glycerol + UDP + H(+) [RHEA:39027]
